Type III secretion system in Barrientosiimonas endolithica NBRC 110608

Genome GCF_030296655.1 (Actinomycetota); 1 of 37 orthologous groups present.

- MltE, Lytic murein transglycosylase or regulatory protein (may contain LysM/invasin domain), includes type III secretion system proteins IagB/IpgF/YsaH (COG0741): QUE40_RS06850 (WP_289232692.1, 376 aa)
Not found in this genome: FlgN (COG3418), LcrH (COG6021), LcrQ (COG6030), SctA (COG6009), SctB (COG6010), SctD (COG6011), SctE (COG5613), SctF (COG6012), SctG (COG3126), SctI (COG6013), SctJ (COG4669), SctK (COG6014), SctL (COG1317), SctN (COG1157), SctO (COG6015), SctP (COG6016), SctQ (COG1886), SctR (COG4790), SctS (COG4794), SctT (COG4791), SctU (COG4792), SctV (COG4789), SctW (COG6017), SycN (COG6023), TyeA (COG6024), YlqH (COG2257), YopE (COG6025), YopH (COG5599), YopM (COG4886), YopP (COG6026), YopR (COG6028), YopT (COG6029), YscB (COG6020), YscE (COG6019), YscG (COG6018), YscX (COG6022)
